Organism: Homarus americanus. Proteins placed by automatic annotation (unreviewed entries).

Member: deoxyhypusine monooxygenase (EC 1.14.99.29). Genes: Dohh-L (Hamer_G009479, A0A8J5JA74)
  [eIF5A protein]-deoxyhypusine + AH2 + O2 = [eIF5A protein]-hypusine + A + H2O [RHEA:14101]

Pathway: eIF5A hypusination (protein modification) in Homarus americanus.
